Biosynthesis of enediyne antibiotics - Streptomyces calvus
KEGG pathway sast01059
Organism: Streptomyces calvus (Prokaryotes > Bacteria > Actinomycetota > Streptomyces)
Derived from the reference map by orthology, which does not show that the pathway is active here.
Class: Metabolism > Metabolism of terpenoids and polyketides

Enediyne natural products are potent antitumor antibiotics produced by a variety of Actinomycetes. Enediyne has a unique structure consisting of three building blocks: aromatic, sugar and enediyne core. The enediyne core contains two acetylenic groups conjugated to a double bond in a 9- or 10-membered ring, and it is synthesized by an iterative type I polyketide synthase and other tailoring proteins. The 10-membered enediyne such as calicheamicin also contains an allylic trisulfide group, which acts as a trigger for diradical formation. This diagram shows the biosynthesis of C-1027, maduropeptin, neocarzinostatin, kedarcidin and calicheamicin. Some aromatic moieties are synthesized via iterative type I polyketide synthases, and others are derived from chorismate and aromatic amino acids such as tyrosine and azatyrosine. Finally, the aromatic and sugar building blocks are attached to the enediyne core by acyltransferases, condensation enzymes and glucosyltransferases.

Reactions:
D-Mannose 1-phosphate <=> NDP-D-mannose (R11429). Catalysed by NDP-mannose synthase: CD934_33080.
NDP-D-mannose <=> NDP-4-oxo-6-deoxy-D-mannose (R11430). Catalysed by NDP-hexose 4,6-dehydratase: CD934_33085.
NDP-2-amino-4-oxo-2,6-dideoxy-D-galactose <=> NDP-2-amino-2,6-dideoxy-D-galactose (R11433). Catalysed by NDP-hexose 4-ketoreductase: CD934_11025, CD934_33075.
